Toll and Imd signaling pathway - Plutella xylostella (diamondback moth)
KEGG pathway pxy04624
Organism: Plutella xylostella (diamondback moth) (Eukaryotes > Animals > Insects > Lepidoptera)
Genes are placed on KEGG's reference pathway by orthology. The organism may not use every step.
Class: Organismal Systems > Immune system

Interactions and regulation (reference wiring, genes placed by orthology)
PGRP-S1/105391791 [PGRP]/105386207 [PGRP] binds BGRP2.
spz5 activates Toll-6 group (Toll-6, Tollo, 18w, 105394987 [TL], 105392371 [TL], 105383940 [TL], 105388343 [TL], 119692534 [TL], 119694203 [TL]).
Toll-6 group activates LOC105382914.
LOC105383258 binds LOC105382914 and pll.
pll activates cact by phosphorylation.
slmb activates cact by ubiquitination.
Duox activates Hydrogen peroxide.
Mekk1 activates lic by phosphorylation.
lic activates P38mapk by phosphorylation.
P38mapk activates Atf-2 by phosphorylation.
eff binds Uev1A and Diap2.
Uev1A binds Ubc13.
Diap2 binds Ubc13.
Diap2 binds imd and Dredd (ubiquitination).
Dredd activates imd.
Dredd binds LOC105393604.
imd activates Tak1.
Tak1 activates hep by phosphorylation.
Tak1 binds Tab2.
hep activates bsk by phosphorylation.
LOC105393604 binds imd.
105398669 [PIRK] inhibits imd.
IKKbeta activates LOC105386073 by phosphorylation.
casp inhibits LOC105386073.
LOC105386073 activates PGRP and 105398669 [PIRK].

Genes
105397356: beta-1,3-glucan-binding protein [K20692]
105397355: beta-1,3-glucan-binding protein-like [K20692]
BGRP2 (105380182): beta-1,3-glucan-binding protein [K20697]
PGRP-S1 (105391041): peptidoglycan recognition protein [K01446]
105391791: peptidoglycan recognition protein [K01446]
105386207: peptidoglycan-recognition protein LB-like isoform X2 [K01446]
105380366: serine protease persephone [K20671; EC 3.4.21.-]
spz5 (105385721): protein spaetzle 5 [K20694]
Toll-6 (105386703): toll-like receptor 6 [K18809]
Tollo (105386704): toll-like receptor Tollo [K18809]
105394987: toll-like receptor 7 [K18809]
105392371: protein toll [K18809]
105383940: toll-like receptor 6 [K18809]
105388343: toll-like receptor 6 [K18809]
119692534: toll-like receptor 7 [K18809]
18w (105386185): toll-like receptor 7 [K18809]
119694203: protein toll [K18809]
LOC105382914 (105382914): myeloid differentiation primary response protein MyD88 [K04729]
LOC105383258 (105383258): interleukin-1 receptor-associated kinase 4 [K04733; EC 2.7.11.1]
pll (105390192): serine/threonine-protein kinase pelle [K04730; EC 2.7.11.1]
cact (105384975): NF-kappa-B inhibitor cactus [K04734]
slmb (105393673): F-box/WD repeat-containing protein 11 [K03362]
PGRP (105388663): peptidoglycan-recognition protein LB [K24076; EC 3.5.1.28]
105398669: uncharacterized protein LOC105398669 [K20701]
eff (105383568): ubiquitin-conjugating enzyme E2-17 kDa [K06689; EC 2.3.2.23]
Diap2 (105385525): death-associated inhibitor of apoptosis 2 [K16060]
Uev1A (105385066): ubiquitin-conjugating enzyme E2 variant 2 [K10704]
Ubc13 (105382572): ubiquitin-conjugating enzyme E2 N [K10580; EC 2.3.2.23]
imd (105396764): uncharacterized protein LOC105396764 [K20699]
LOC105393604 (105393604): uncharacterized protein LOC105393604 [K02373]
Dredd (105390324): caspase-8 [K04398; EC 3.4.22.61]
Tak1 (105380044): mitogen-activated protein kinase kinase kinase 7 [K04427; EC 2.7.11.25]
Tab2 (105382097): TGF-beta-activated kinase 1 and MAP3K7-binding protein 2 isoform X1 [K04404]
Mekk1 (105387876): mitogen-activated protein kinase kinase kinase 4 [K04428; EC 2.7.11.25]
lic (105380228): dual specificity mitogen-activated protein kinase kinase 6 [K04432; EC 2.7.12.2]
P38mapk (105391720): mitogen-activated protein kinase p38b isoform X1 [K04441; EC 2.7.11.24]
Atf-2 (105390395): uncharacterized protein LOC105390395 isoform X1 [K04450]
Duox (105389437): dual oxidase [K13411; EC 1.6.3.1, 1.11.1.-]
hep (105398681): dual specificity mitogen-activated protein kinase kinase 7 isoform X1 [K04431; EC 2.7.12.2]
bsk (105384949): stress-activated protein kinase JNK isoform X1 [K04440; EC 2.7.11.24]
Jra (105388607): transcription factor Jra [K04448]
kay (105380389): transcription factor kayak isoform X2 [K09031]
IKKbeta (105396222): inhibitor of nuclear factor kappa-B kinase subunit alpha [K07209; EC 2.7.11.10]
105381197: ankyrin-2 isoform X1 [K09255]
LOC105386073 (105386073): nuclear factor NF-kappa-B p105 subunit [K02580]
casp (105380344): FAS-associated factor 1 [K20703]
